DTDP-L-rhamnose biosynthesis in Kribbella caucasensis

Class: Carbohydrate biosynthesis. Proteins placed by automatic annotation (unreviewed entries).

Other members. Genes: EV643_104368 (A0A4V3CAI7)
